Organism: Carpinus fangiana
Source: MapMan bin assignment (PLAZA 5.0)

Lipid exporter (1):
Cfa017820

Wax lipid exporter (2):
Cfa009806, Cfa009807

Cuticular lipid exporter (1):
Cfa003302

Cuticular lipid transfer accessory factor (1):
Cfa011751

MapMan bin: Cell wall organisation > cutin and suberin > export
Identifier: 21.9.4
Parent bin: Cell wall organisation > cutin and suberin
Child terms with annotated genes: Cell wall organisation > cutin and suberin > export > suberin/cutin lipid exporter (DSO) (1); Cell wall organisation > cutin and suberin > export > wax lipid exporter (CER5) (2); Cell wall organisation > cutin and suberin > export > cuticular lipid exporter (PEC1) (1); Cell wall organisation > cutin and suberin > export > cuticular lipid transfer accessory factor (LTPG) (1)
